Organism: Flintibacter hominis. Proteins placed by automatic annotation (unreviewed entries).

Member: tRNA-guanosine(34) preQ1 transglycosylase (EC 2.4.2.29). Genes: tgt (H8S11_06300, A0A8J6J1I6)
  7-aminomethyl-7-carbaguanine + guanosine(34) in tRNA = 7-aminomethyl-7-carbaguanosine(34) in tRNA + guanine [RHEA:24104]
Member: S-adenosylmethionine:tRNA ribosyltransferase-isomerase (EC 2.4.99.17). Genes: queA (H8S11_06295, A0A8J6JA36)
  7-aminomethyl-7-carbaguanosine(34) in tRNA + S-adenosyl-L-methionine = epoxyqueuosine(34) in tRNA + adenine + L-methionine + 2 H(+) [RHEA:32155]
Member: epoxyqueuosine reductase (EC 1.17.99.6). Genes: queH (H8S11_08285, A0A8J6JAA5)
  epoxyqueuosine(34) in tRNA + AH2 = queuosine(34) in tRNA + A + H2O [RHEA:32159]

Pathway: tRNA-queuosine biosynthesis (trna modification) in Flintibacter hominis.
